EMBL GEMs Sphingobacterium mizutaii DSM 11724: Lysine biosynthesis
Organism: Sphingobacterium mizutaii DSM 11724
4 reactions and 3 genes.
The model file names no subsystems; reactions are grouped by the subsystem or pathway that their identifiers have in BiGG, VMH, KEGG or MetaCyc, so a group may be only a fragment of its pathway.

1. Dihydrodipicolinate reductase (NADH) reversible, EC 1.3.1.26
   2,3-Dihydrodipicolinate + H+ + Nicotinamide adenine dinucleotide - reduced <-> Nicotinamide adenine dinucleotide + 2,3,4,5-Tetrahydrodipicolinate  (cytosol)
   Genes: dapB

2. L-2,3,4,5-tetrahydrodipicolinate N2-acetyltransferase, EC 2.3.1.89
   Acetyl-CoA + H2O + 2,3,4,5-Tetrahydrodipicolinate -> Coenzyme A + N-Acetyl-L-2-amino-6-oxopimelate  (cytosol)
   Genes: CKW03_RS11595

3. E N-acetyl-L,L-diaminopimelate aminotransferase, EC 2.6.1.-
   L-Glutamate + N-Acetyl-L-2-amino-6-oxopimelate <-> 2-Oxoglutarate + N6-Acetyl-LL-2,6-diaminoheptanedioate  (cytosol)
   Genes: CKW03_RS04365

4. N-acetyl-L,L-diaminopimelate deacetylase, EC 3.5.1.47
   H2O + N6-Acetyl-LL-2,6-diaminoheptanedioate <-> LL-2,6-Diaminoheptanedioate + Acetate  (cytosol)